Carnitine biosynthesis in Bombyx mandarina

Class: Amine and polyamine biosynthesis. Proteins placed by automatic annotation (unreviewed entries).

Member: trimethyllysine dioxygenase (EC 1.14.11.8). Genes: LOC114241819 (A0A6J2JGA5)
  N(6),N(6),N(6)-trimethyl-L-lysine + 2-oxoglutarate + O2 = (3S)-3-hydroxy-N(6),N(6),N(6)-trimethyl-L-lysine + succinate + CO2 [RHEA:14181]
Other members. Genes: LOC114247484 (A0A6J2K5K2)
